Organism: Thalassococcus S3, genome GCF_004216475.1 (Alphaproteobacteria); 1 of 7 orthologous groups of one pathway present.

- DotG, Type IVB secretion/DNA transfer system protein DotG/IcmE, contains pentapeptide repeats (COG1357): CFI11_RS11060 (WP_130405892.1, 111 aa), CFI11_RS18700 (WP_130408677.1, 426 aa)
Not found in this genome: DotC (COG6034), DotD (COG6035), DotE (COG6036), DotF (COG6037), DotH (COG6038), DotN (COG6039)

Pathway or system: Type IVB secretion/DNA transfer system.
